Organism: Tribolium castaneum. Proteins placed by automatic annotation (unreviewed entries).

Other members. Genes: AUGUSTUS-3.0.2_30725 (TcasGA2_TC030725, D6WW83)

Pathway: GMP biosynthesis (purine metabolism) in Tribolium castaneum.
